# Quorum sensing - Caldicellulosiruptor saccharolyticus
KEGG pathway csc02024
Organism: Caldicellulosiruptor saccharolyticus (Prokaryotes > Bacteria > other Bacillota > Caldicellulosiruptor)
Projected from a reference pathway through KEGG orthologs, so not all of it need apply to this organism.
Class: Cellular Processes > Cellular community - prokaryotes

Genes
  Csac_2044: RNA chaperone Hfq [K03666]
  Csac_2236: Anthranilate synthase [K01657; EC 4.1.3.27]
  Csac_2235: glutamine amidotransferase of anthranilate synthase [K01658; EC 4.1.3.27]
  Csac_1943: Extracellular ligand-binding receptor [K01999]
  Csac_2453: Extracellular ligand-binding receptor [K01999]
  Csac_1942: inner-membrane translocator [K01997]
  Csac_1941: inner-membrane translocator [K01998]
  Csac_1940: ABC transporter related protein [K01995]
  Csac_1939: ABC transporter related protein [K01996]
  Csac_2638: PKD domain containing protein [K20276]
  Csac_0663: Mannan endo-1,4-beta-mannosidase [K01218; EC 3.2.1.78]
  Csac_1077: glycoside hydrolase, family 5 [K01218; EC 3.2.1.78]
  Csac_1080: glycoside hydrolase, family 5 [K01218; EC 3.2.1.78]
  Csac_0794: riboflavin biosynthesis protein RibD [K11752; EC 3.5.4.26, 1.1.1.193]
  Csac_1032: extracellular solute-binding protein, family 5 [K15580]
  Csac_1028: Nickel-transporting ATPase [K15581]
  Csac_1029: binding-protein-dependent transport systems inner membrane component [K15582]
  Csac_1030: oligopeptide/dipeptide ABC transporter, ATPase subunit [K15583]
  Csac_1031: oligopeptide/dipeptide ABC transporter, ATPase subunit [K10823]
  Csac_0158: ABC-type bacteriocin transporter [K20344]
  Csac_0559: peptidase C39, bacteriocin processing [K20344]
  Csac_0261: extracellular solute-binding protein, family 5 [K02035]
  Csac_0262: binding-protein-dependent transport systems inner membrane component [K02033]
  Csac_0263: binding-protein-dependent transport systems inner membrane component [K02034]
  Csac_0264: oligopeptide/dipeptide ABC transporter, ATPase subunit [K02031]
  Csac_2773: 60 kDa inner membrane insertion protein [K03217]
  Csac_2209: preprotein translocase, SecE subunit [K03073]
  Csac_1317: preprotein translocase, SecG subunit [K03075]
  Csac_2268: preprotein translocase, SecY subunit [K03076]
  Csac_0272: preprotein translocase, YajC subunit [K03210]
  Csac_1325: preprotein translocase, SecA subunit [K03070; EC 7.4.2.8]
  Csac_1622: signal recognition particle-docking protein FtsY [K03110]
  Csac_2158: signal recognition particle protein [K03106; EC 3.6.5.4]
  Csac_1900: response regulator receiver protein [K07699]
